Pathway: Tryptophan metabolism - Vibrio aquimaris
KEGG pathway vaq00380
Organism: Vibrio aquimaris (Prokaryotes > Bacteria > other Gammaproteobacteria > Vibrio)
Genes are placed on KEGG's reference pathway by orthology. The organism may not use every step.
Only part of this genome's gene assignments is listed here.
Class: Metabolism > Amino acid metabolism

Reactions
  L-Tryptophan => L-Formylkynurenine. L-Tryptophan + Oxygen <=> L-Formylkynurenine (R00678, EC 1.13.11.11). Catalysed by tryptophan 2,3-dioxygenase: kynA (FIV01_19325).
  L-Formylkynurenine => L-Kynurenine. L-Formylkynurenine + H2O <=> Formate + L-Kynurenine (R01959, EC 3.5.1.9). Catalysed by arylformamidase: FIV01_02020, pcd (FIV01_04540).
  3-Hydroxyanthranilate => Cinnavalininate. 2 3-Hydroxyanthranilate + 4 Oxygen <=> Cinnavalininate + 2 Superoxide + 2 Hydrogen peroxide + 2 H+ (R02670, EC 1.11.1.21, 1.11.1.6). Catalysed by catalase: srpA (FIV01_04360), katA (FIV01_04585), katB (FIV01_14415); catalase-peroxidase: katG (FIV01_16720).
  Formylanthranilate => Anthranilate. Formylanthranilate + H2O <=> Formate + Anthranilate (R00988, EC 3.5.1.9). Catalysed by arylformamidase: FIV01_02020, pcd.
  3-Hydroxykynurenamine => 4,8-Dihydroxyquinoline. 3-Hydroxykynurenamine + Oxygen <=> 4,8-Dihydroxyquinoline + Ammonia + Hydrogen peroxide (R04907, EC 1.4.3.4). Catalysed by monoamine oxidase: pao (FIV01_02180).
  2-Oxoadipate => Glutaryl-CoA. 2-Oxoadipate + CoA + NAD+ <=> Glutaryl-CoA + CO2 + NADH + H+ (R01933, EC 1.2.1.-). Catalysed by dihydrolipoyl dehydrogenase: pdhD (FIV01_01105), lpdA (FIV01_12315); 2-oxoglutarate dehydrogenase E2 component (dihydrolipoamide succinyltransferase): sucB (FIV01_10900).
  Crotonoyl-CoA => (S)-3-Hydroxybutanoyl-CoA. (S)-3-Hydroxybutanoyl-CoA <=> Crotonoyl-CoA + H2O (R03026, EC 4.2.1.17). Catalysed by 3-hydroxyacyl-CoA dehydrogenase / enoyl-CoA hydratase / 3-hydroxybutyryl-CoA epimerase: fadJ (FIV01_10305); 3-hydroxyacyl-CoA dehydrogenase / enoyl-CoA hydratase / 3-hydroxybutyryl-CoA epimerase / enoyl-CoA isomerase: fadB (FIV01_14615).
  (S)-3-Hydroxybutanoyl-CoA => Acetoacetyl-CoA. (S)-3-Hydroxybutanoyl-CoA + NAD+ <=> Acetoacetyl-CoA + NADH + H+ (R01975, EC 1.1.1.35). Catalysed by 3-hydroxyacyl-CoA dehydrogenase / enoyl-CoA hydratase / 3-hydroxybutyryl-CoA epimerase: fadJ; 3-hydroxyacyl-CoA dehydrogenase / enoyl-CoA hydratase / 3-hydroxybutyryl-CoA epimerase / enoyl-CoA isomerase: fadB.
  Acetoacetyl-CoA => Acetyl-CoA. 2 Acetyl-CoA <=> CoA + Acetoacetyl-CoA (R00238, EC 2.3.1.9). Catalysed by acetyl-CoA C-acetyltransferase: thlA1 (FIV01_16020), thlA2 (FIV01_20285).
  5-Hydroxy-N-formylkynurenine => 5-Hydroxykynurenine. 5-Hydroxy-N-formylkynurenine + H2O <=> 5-Hydroxykynurenine + Formate (R04911, EC 3.5.1.9). Catalysed by arylformamidase: FIV01_02020, pcd.
  5-Hydroxykynurenamine => 4,6-Dihydroxyquinoline. 5-Hydroxykynurenamine + H2O + Oxygen <=> 4,6-Dihydroxyquinoline + Ammonia + Hydrogen peroxide + H2O (R04908, EC 1.4.3.4). Catalysed by monoamine oxidase: pao.
  Serotonin => 5-Hydroxyindoleacetaldehyde. Serotonin + H2O + Oxygen <=> 5-Hydroxyindoleacetaldehyde + Ammonia + Hydrogen peroxide (R02908, EC 1.4.3.4). Catalysed by monoamine oxidase: pao.
  Tryptamine => Indole-3-acetaldehyde. Tryptamine + H2O + Oxygen <=> Indole-3-acetaldehyde + Ammonia + Hydrogen peroxide (R02173, EC 1.4.3.4). Catalysed by monoamine oxidase: pao.
